Folate biosynthesis - Myxococcus stipitatus
KEGG pathway msd00790
Organism: Myxococcus stipitatus (Prokaryotes > Bacteria > Myxococcota > Myxococcus)
Derived from the reference map by orthology, which does not show that the pathway is active here.
Only part of this genome's gene assignments is listed here.
Class: Metabolism > Metabolism of cofactors and vitamins

## Reactions
  7,8-Dihydroneopterin 3'-triphosphate => 7,8-Dihydroneopterin. 7,8-Dihydroneopterin 3'-triphosphate + 3 H2O <=> 7,8-Dihydroneopterin + 3 Orthophosphate (R04620, EC 3.1.3.1). Catalysed by alkaline phosphatase D: MYSTI_01407, MYSTI_03747.
  6-(Hydroxymethyl)-7,8-dihydropterin => 6-Hydroxymethyl-7,8-dihydropterin diphosphate. ATP + 6-(Hydroxymethyl)-7,8-dihydropterin <=> AMP + 6-Hydroxymethyl-7,8-dihydropterin diphosphate (R03503, EC 2.7.6.3). Catalysed by 2-amino-4-hydroxy-6-hydroxymethyldihydropteridine diphosphokinase: MYSTI_06543.
  (8S)-3',8-Cyclo-7,8-dihydroguanosine 5'-triphosphate => Precursor Z. (8S)-3',8-Cyclo-7,8-dihydroguanosine 5'-triphosphate + H2O <=> Precursor Z + Diphosphate (R11372, EC 4.6.1.17). Catalysed by cyclic pyranopterin monophosphate synthase: MYSTI_02248.
  4a-Hydroxytetrahydrobiopterin => Dihydrobiopterin. 4a-Hydroxytetrahydrobiopterin <=> Dihydrobiopterin + H2O (R04734, EC 4.2.1.96). Catalysed by 4a-hydroxytetrahydrobiopterin dehydratase: MYSTI_07382.
  Chorismate => 4-Amino-4-deoxychorismate. Chorismate + 2 L-Glutamine + H2O <=> 4-Amino-4-deoxychorismate + 2 L-Glutamate + Ammonia (R12939, EC 2.6.1.123). Catalysed by 4-amino-4-deoxychorismate synthase (2-amino-4-deoxychorismate-forming) component II: MYSTI_01716.
